RNA degradation - Allostella humosa
KEGG pathway shum03018
Organism: Allostella humosa (Prokaryotes > Bacteria > Alphaproteobacteria > Allostella)
Genes are placed on KEGG's reference pathway by orthology. The organism may not use every step.
Class: Genetic Information Processing > Folding, sorting and degradation

## Genes
ppk (STHU_19220): polyphosphate kinase [K00937; EC 2.7.4.1]
pnp (STHU_44900): polyribonucleotide nucleotidyltransferase [K00962; EC 2.7.7.8]
STHU_03800: poly(A) polymerase [K00970; EC 2.7.7.19]
eno_1 (STHU_03830): enolase [K01689; EC 4.2.1.11]
eno_2 (STHU_25730): enolase [K01689; EC 4.2.1.11]
rho (STHU_53280): transcription termination factor Rho [K03628]
STHU_22400: ATP-dependent DNA helicase RecQ [K03654; EC 5.6.2.4]
dnaK (STHU_44990): chaperone protein DnaK [K04043]
groL1_1 (STHU_04080): 60 kDa chaperonin 1 [K04077; EC 5.6.1.7]
groL1_2 (STHU_10540): 60 kDa chaperonin 1 [K04077; EC 5.6.1.7]
STHU_18300: DEAD/DEAH box helicase [K05592; EC 5.6.2.7]
STHU_39930: hypothetical protein [K08300; EC 3.1.26.12]
rppH (STHU_04810): putative (di)nucleoside polyphosphate hydrolase [K08311; EC 3.6.1.-]
rhlE (STHU_05210): RNA helicase [K11927; EC 5.6.2.7]
rnr (STHU_31670): ribonuclease R [K12573; EC 3.1.13.1]
STHU_26910: ribonuclease J [K12574; EC 3.1.-.-]
